A KEGG organism pathway
Organism: Serpula lacrymans (Eukaryotes > Fungi > Basidiomycetes > Agaricomycetes)
The steps and any description are KEGG's general ones. This genome's genes are matched to them by orthology.
Only part of this genome's gene assignments is listed here.

Genes
  SERLADRAFT_479002: hypothetical protein [K01551; EC 7.3.2.7, 7.3.-.-]
  SERLADRAFT_454209: hypothetical protein [K03106; EC 3.6.5.4]
  SERLADRAFT_376584: hypothetical protein [K07342]
  SERLADRAFT_478544: hypothetical protein [K09481]
  SERLADRAFT_459092: hypothetical protein [K09490; EC 5.6.1.10]
  SERLADRAFT_418765: hypothetical protein [K10956]
  SERLADRAFT_457686: hypothetical protein [K12275]
  SERLADRAFT_471979: hypothetical protein [K12946; EC 3.4.-.-]
  SERLADRAFT_464609: hypothetical protein [K13280; EC 3.4.21.89]
  SERLADRAFT_465325: hypothetical protein [K22384]
  SERLADRAFT_478797: hypothetical protein [K22386]
  SERLADRAFT_468524: hypothetical protein [K23387]
  SERLADRAFT_458039: hypothetical protein [K23388]
  SERLADRAFT_460507: hypothetical protein [K27164]
  SERLADRAFT_468819: hypothetical protein [K27165]

The pathway described above: Protein export - Serpula lacrymans
KEGG pathway sla03060
Class: Genetic Information Processing > Folding, sorting and degradation
